Pathway: Cyanoamino acid metabolism - Salimicrobium jeotgali
KEGG pathway sje00460
Organism: Salimicrobium jeotgali (Prokaryotes > Bacteria > Bacilli > Salimicrobium)
Genes are placed on KEGG's reference pathway by orthology. The organism may not use every step.
Class: Metabolism > Metabolism of other amino acids

[Reactions]
L-Asparagine => L-Aspartate. L-Asparagine + H2O <=> L-Aspartate + Ammonia (R00485, EC 3.5.1.1). Catalysed by L-asparaginase: AAV35_006050.
Glycine <=> L-Serine. 5,10-Methylenetetrahydrofolate + Glycine + H2O <=> Tetrahydrofolate + L-Serine (R00945, EC 2.1.2.1). Catalysed by glycine hydroxymethyltransferase: AAV35_002245.
